CTP biosynthesis via de novo pathway in Natrialba hulunbeirensis JCM 10989

Class: Pyrimidine metabolism. Proteins placed by automatic annotation (unreviewed entries).

Sub-pathway: UDP from UMP (UMPK route)
Step 1 of 1: UMP kinase (EC 2.7.4.22). Genes: pyrH (C483_07422, M0A2C6)
  UMP + ATP = UDP + ADP [RHEA:24400]

Sub-pathway: CTP from UDP
Step 2 of 2: CTP synthase (glutamine hydrolyzing) (EC 6.3.4.2). Genes: pyrG (C483_13980, L9ZRE8)
  UTP + L-glutamine + ATP + H2O = CTP + L-glutamate + ADP + phosphate + 2 H(+) [RHEA:26426]
  UTP + NH4(+) + ATP = CTP + ADP + phosphate + 2 H(+) [RHEA:16597]
  L-glutamine + H2O = L-glutamate + NH4(+) [RHEA:15889]
